Other glycan degradation - Caldibacillus thermoamylovorans
KEGG pathway bthv00511
Organism: Caldibacillus thermoamylovorans (Prokaryotes > Bacteria > Bacilli > Caldibacillus)
Projected from a reference pathway through KEGG orthologs, so not all of it need apply to this organism.
Class: Metabolism > Glycan biosynthesis and metabolism

Genes
* CQJ30_02970: beta-galactosidase [K01190; EC 3.2.1.23]
* CQJ30_17300: alpha-mannosidase [K01191; EC 3.2.1.24]
